Amino sugar and nucleotide sugar metabolism - Candidatus Methylopumilus turicensis
KEGG pathway mbac00520
Organism: Candidatus Methylopumilus turicensis (Prokaryotes > Bacteria > Betaproteobacteria > Methylopumilus)
The steps and any description are KEGG's general ones. This genome's genes are matched to them by orthology.
Class: Metabolism > Glycan biosynthesis and metabolism

UDP-MurNAc biosynthesis, Fru-6P => UDP-MurNAc (module M00995, complete in this genome):
Step 1: D-Fructose 6-phosphate => D-Glucosamine 6-phosphate. L-Glutamine + D-Fructose 6-phosphate <=> L-Glutamate + D-Glucosamine 6-phosphate (R00768, EC 2.6.1.16). Catalysed by glutamine---fructose-6-phosphate transaminase (isomerizing): glmS (BN1209_1761).
Step 2: D-Glucosamine 6-phosphate <=> alpha-D-Glucosamine 1-phosphate. alpha-D-Glucosamine 1-phosphate <=> D-Glucosamine 6-phosphate (R02060, EC 5.4.2.10). Catalysed by phosphoglucosamine mutase: glmM (BN1209_1280).
Step 3: alpha-D-Glucosamine 1-phosphate => N-Acetyl-alpha-D-glucosamine 1-phosphate. Acetyl-CoA + alpha-D-Glucosamine 1-phosphate <=> CoA + N-Acetyl-alpha-D-glucosamine 1-phosphate (R05332, EC 2.3.1.157). Catalysed by bifunctional UDP-N-acetylglucosamine pyrophosphorylase / glucosamine-1-phosphate N-acetyltransferase: glmU (BN1209_1762).
Step 4: N-Acetyl-alpha-D-glucosamine 1-phosphate => UDP-N-acetyl-alpha-D-glucosamine. UTP + N-Acetyl-alpha-D-glucosamine 1-phosphate <=> Diphosphate + UDP-N-acetyl-alpha-D-glucosamine (R00416, EC 2.7.7.23). Catalysed by bifunctional UDP-N-acetylglucosamine pyrophosphorylase / glucosamine-1-phosphate N-acetyltransferase: glmU.
Step 5: UDP-N-acetyl-alpha-D-glucosamine => UDP-N-acetyl-3-(1-carboxyvinyl)-D-glucosamine. Phosphoenolpyruvate + UDP-N-acetyl-alpha-D-glucosamine <=> UDP-N-acetyl-3-(1-carboxyvinyl)-D-glucosamine + Orthophosphate (R00660, EC 2.5.1.7). Catalysed by UDP-N-acetylglucosamine 1-carboxyvinyltransferase: murA (BN1209_0198).
Step 6: UDP-N-acetyl-3-(1-carboxyvinyl)-D-glucosamine => UDP-N-acetylmuramate. UDP-N-acetylmuramate + NAD+ <=> UDP-N-acetyl-3-(1-carboxyvinyl)-D-glucosamine + NADH + H+ (R03191, EC 1.3.1.98). Catalysed by UDP-N-acetylmuramate dehydrogenase: murB (BN1209_1530). Alternatively: UDP-N-acetylmuramate + NADP+ <=> UDP-N-acetyl-3-(1-carboxyvinyl)-D-glucosamine + NADPH + H+ (R03192, EC 1.3.1.98). Catalysed by UDP-N-acetylmuramate dehydrogenase: murB.

UDP-MurNAc biosynthesis, anhMurNAc => UDP-MurNAc (module M00996, complete in this genome):
Step 1: 1,6-Anhydro-N-acetyl-beta-muramate => N-Acetylmuramic acid 6-phosphate. ATP + 1,6-Anhydro-N-acetyl-beta-muramate + H2O <=> ADP + N-Acetylmuramic acid 6-phosphate (R12755, EC 2.7.1.170). Catalysed by anhydro-N-acetylmuramic acid kinase: anmK (BN1209_0042).
Step 2: N-Acetylmuramic acid 6-phosphate => N-Acetylmuramate. N-Acetylmuramic acid 6-phosphate + H2O <=> N-Acetylmuramate + Orthophosphate (R11785, EC 3.1.3.105). Catalysed by N-acetyl-D-muramate 6-phosphate phosphatase: gph (BN1209_0845).
Step 3: N-Acetylmuramate => N-Acetylmuramic acid alpha-1-phosphate. N-Acetylmuramate + ATP <=> N-Acetylmuramic acid alpha-1-phosphate + ADP (R11024, EC 2.7.1.221). Catalysed by N-acetylmuramate 1-kinase: BN1209_0435.
Step 4: N-Acetylmuramic acid alpha-1-phosphate => UDP-N-acetylmuramate. N-Acetylmuramic acid alpha-1-phosphate + UTP <=> UDP-N-acetylmuramate + Diphosphate (R11025, EC 2.7.7.99). Catalysed by N-acetyl-alpha-D-muramate 1-phosphate uridylyltransferase: BN1209_0436.

GDP-D-Rha4N biosynthesis, Fru-6P => GDP-D-Rha4N (module M01006, complete in this genome):
Step 1: D-Fructose 6-phosphate <=> D-Mannose 6-phosphate. D-Mannose 6-phosphate <=> D-Fructose 6-phosphate (R00772, EC 5.3.1.8). Catalysed by mannose-1-phosphate guanylyltransferase / mannose-6-phosphate isomerase: cpsB (BN1209_1259).
Step 2: D-Mannose 6-phosphate <=> D-Mannose 1-phosphate (R01818, EC 5.4.2.8). Catalysed by phosphomannomutase / phosphoglucomutase: pgm (BN1209_1132).
Step 3: D-Mannose 1-phosphate <=> GDP-mannose. GTP + D-Mannose 1-phosphate <=> Diphosphate + GDP-mannose (R00885, EC 2.7.7.13). Catalysed by mannose-1-phosphate guanylyltransferase: BN1209_1258; mannose-1-phosphate guanylyltransferase / mannose-6-phosphate isomerase: cpsB.
Step 4: GDP-mannose => GDP-4-dehydro-6-deoxy-D-mannose. GDP-mannose <=> GDP-4-dehydro-6-deoxy-D-mannose + H2O (R00888, EC 4.2.1.47). Catalysed by GDPmannose 4,6-dehydratase: gmd (BN1209_1216).
Step 5: GDP-4-dehydro-6-deoxy-D-mannose => GDP-4-amino-4,6-dideoxy-alpha-D-mannose. GDP-4-amino-4,6-dideoxy-alpha-D-mannose + 2-Oxoglutarate <=> GDP-4-dehydro-6-deoxy-D-mannose + L-Glutamate (R10460, EC 2.6.1.102). Catalysed by perosamine synthetase: BN1209_0222.

UDP-GlcA/GalA biosynthesis, UDP-Glc => UDP-GlcA => UDP-GalA (module M00999, complete in this genome):
Step 1: UDP-glucose => UDP-glucuronate. UDP-glucose + H2O + 2 NAD+ <=> UDP-glucuronate + 2 NADH + 2 H+ (R00286, EC 1.1.1.22). Catalysed by UDPglucose 6-dehydrogenase: ugd (BN1209_0548), ugd (BN1209_0959).
Step 2: UDP-glucuronate <=> UDP-D-galacturonate (R01385, EC 5.1.3.6). Catalysed by UDP-glucuronate 4-epimerase: BN1209_1301.

UDP-Glc biosynthesis, Glc => UDP-Glc (module M00549, partly present):
Step 1: alpha-D-Glucose => alpha-D-Glucose 6-phosphate. Reaction R01786 or R02189. No gene is listed for this step.
Step 2: alpha-D-Glucose 6-phosphate <=> D-Glucose 1-phosphate. D-Glucose 1-phosphate <=> alpha-D-Glucose 6-phosphate (R00959, EC 5.4.2.2). Catalysed by phosphoglucomutase: pgm (BN1209_1130); phosphomannomutase / phosphoglucomutase: pgm.
Step 3: D-Glucose 1-phosphate <=> UDP-glucose. UTP + D-Glucose 1-phosphate <=> Diphosphate + UDP-glucose (R00289, EC 2.7.7.9). Catalysed by UTP--glucose-1-phosphate uridylyltransferase: gtaB (BN1209_0526).

Further reactions:
UDP-glucuronate => UDP-D-xylose. UDP-glucuronate <=> UDP-D-xylose + CO2 (R01384, EC 4.1.1.35). Catalysed by UDP-glucuronate decarboxylase: BN1209_0954.
UDP-glucose <=> UDP-alpha-D-galactose (R00291, EC 5.1.3.2). Catalysed by UDP-glucose 4-epimerase: galE (BN1209_1310), galE (BN1209_1199).
N-Acetyl-D-glucosamine => N-Acetyl-alpha-D-glucosamine 1-phosphate. N-Acetyl-D-glucosamine + ATP <=> N-Acetyl-alpha-D-glucosamine 1-phosphate + ADP (R08968, EC 2.7.1.162, 2.7.1.-). Catalysed by N-acetylmuramate 1-kinase: BN1209_0435.
Chitobiose => N-Acetyl-D-glucosamine. Chitobiose + H2O <=> 2 N-Acetyl-D-glucosamine (R00022, EC 3.2.1.52). Catalysed by beta-N-acetylhexosaminidase: nagZ (BN1209_1065).
alpha-D-Glucose 6-phosphate <=> beta-D-Fructose 6-phosphate (R02740, EC 5.3.1.9). Catalysed by glucose-6-phosphate isomerase: pgi (BN1209_0914).
alpha-D-Glucose 6-phosphate <=> D-Fructose 6-phosphate (R13199, EC 5.3.1.9). Catalysed by glucose-6-phosphate isomerase: pgi.
D-Mannose => D-Mannose 6-phosphate. Protein N(pi)-phospho-L-histidine + D-Mannose <=> Protein histidine + D-Mannose 6-phosphate (R02630, EC 2.7.1.191). Catalysed by mannose PTS system EIIA component: BN1209_0120.
GDP-L-fucose <=> GDP-4-dehydro-6-deoxy-D-mannose. GDP-L-fucose + NADP+ <=> GDP-4-dehydro-6-deoxy-D-mannose + NADPH + H+ (R05692, EC 1.1.1.271). Catalysed by GDP-L-fucose synthase: fcl (BN1209_1215).

Other genes on the map:
ascD (BN1209_0017): CDP-6-deoxy-L-threo-D-glycero-4-hexulose-3-dehydrase reductase [K00523; EC 1.17.1.1]

Modules complete in this genome:
UDP-GlcNAc biosynthesis, prokaryotes, Fru-6P => UDP-GlcNAc (M00909)
UDP-MurNAc biosynthesis, Fru-6P => UDP-MurNAc (M00995)
UDP-GlcA/GalA biosynthesis, UDP-Glc => UDP-GlcA => UDP-GalA (M00999)
GDP-D-Rha4N biosynthesis, Fru-6P => GDP-D-Rha4N (M01006)
UDP-MurNAc biosynthesis, anhMurNAc => UDP-MurNAc (M00996)
GDP-Man biosynthesis, Fru-6P => GDP-Man (M01000)
